# Flagellar assembly - Deinococcus gobiensis
KEGG pathway dgo02040
Organism: Deinococcus gobiensis (Prokaryotes > Bacteria > Deinococcota > Deinococcus)
Projected from a reference pathway through KEGG orthologs, so not all of it need apply to this organism.
Class: Cellular Processes > Cell motility

[Genes]
fliY (DGo_CA2738): ABC-type amino acid transport/signal transduction system, periplasmic component [K02424]
rpoD (DGo_CA1094): RNA polymerase sigma factor [K03086]
